Organism: Vitis vinifera

Inferred computationally, by protein orthology, from the curated rice pathway; names of forms and residue numbers follow that pathway's proteins.

Steps (the source gives no order):

(1) trans-zeatin+UDP-D-glucose->trans-zeatin-O-glucoside+UDP
trans-zeatin + UDP-Glc -> trans-zeatin-O-glucoside + UDP
Takes place in: cytosol
Catalyst: Trans-zeatin O-beta-D-glucosyltransferase, trans-zeatin O-beta-D-glucosyltransferase activity (EC 2.4.1.203)
Where:
  UDP-Glc = UDP-alpha-D-glucose(2-)
  Trans-zeatin O-beta-D-glucosyltransferase = any of Homologues of UDP-glucoronosyl and UDP-glucosyl transferase domain containing protein (LOC_OS07G13770.1), Vitvi07g04666, Vitvi08g01580
  Homologues of UDP-glucoronosyl and UDP-glucosyl transferase domain containing protein (LOC_OS07G13770.1) = any of Vitvi08g01634, Vitvi13g00397, Vitvi13g00398, Vitvi06g00562, Vitvi13g04127

(2) dihydrozeatin+UDP-D-glucose->dihydrozeatin-O-glucoside+UDP
dihydrozeatin + UDP-Glc -> dihydrozeatin-O-glucoside + UDP
Takes place in: cytosol
Catalyst: Trans-zeatin O-beta-D-glucosyltransferase, glycosyltransferase activity (EC 2.4)

(3) cis-zeatin+UDP-D-glucose->cis-zeatin-O-glucoside+UDP
cis-zeatin + UDP-Glc -> cis-zeatin-O-glucoside + UDP
Takes place in: cytosol
Catalyst: Trans-zeatin O-beta-D-glucosyltransferase, cis-zeatin O-beta-D-glucosyltransferase activity (EC 2.4.1.215)

(4) dihydrozeatin-9-N-glucoside+UDP-D-glucose->dihydrozeatin-9-N-glucoside-O-glucoside+UDP
dihydrozeatin-9-N-glucoside + UDP-Glc -> dihydrozeatin-9-N-glucoside-O-glucoside + UDP
Takes place in: cytosol
Catalyst: Trans-zeatin O-beta-D-glucosyltransferase, glycosyltransferase activity (EC 2.4)
Where:
  dihydrozeatin-9-N-glucoside = 9-(alpha-D-glucosyl)dihydrozeatin

Genes (7): Vitvi06g00562, Vitvi07g04666, Vitvi08g01580, Vitvi08g01634, Vitvi13g00397, Vitvi13g00398, Vitvi13g04127

Name of the pathway: Cytokinins-O-glucoside biosynthesis
Plant Reactome R-VVN-1119473; GO: cytokinin biosynthetic process (GO:0009691)

Parent pathway: Hormone signaling, transport, and metabolism